Organism: Acetoanaerobium sticklandii DSM 519. Proteins placed by automatic annotation (unreviewed entries).

Sub-pathway: CDP-diacylglycerol from sn-glycerol 3-phosphate
Step 3 of 3: phosphatidate cytidylyltransferase (EC 2.7.7.41). Genes: cdsA (CLOST_1699, E3PSG5)
  a 1,2-diacyl-sn-glycero-3-phosphate + CTP + H(+) = a CDP-1,2-diacyl-sn-glycerol + diphosphate [RHEA:16229]

Pathway: CDP-diacylglycerol biosynthesis (phospholipid metabolism) in Acetoanaerobium sticklandii DSM 519.
